Methane metabolism in unclassified Faecalibacterium (metagenomic species pangenome msp_0817)
Subsystem of Gut microbiome atlas model msp_0817, a genome-scale metabolic model of unclassified Faecalibacterium (metagenomic species pangenome msp_0817). It holds 4 reactions.
The model file names no subsystems; reactions are grouped by the subsystem or pathway that their identifiers have in BiGG, VMH, KEGG or MetaCyc, so a group may be only a fragment of its pathway.

reaction | equation | compartment | EC | gene rule | PMID
rxn07849 | H2O + Formylmethanofuran <=> Formate + Methanofuran | cytosol | 1.2.99.5 | - | -
rxn00545: ATP:D-fructose-6-phosphate 1-phosphotransferase | ATP + D-fructose-6-phosphate => ADP + D-fructose-1,6-bisphosphate | cytosol | 2.7.1.11 | - | -
rxn00549: D-Fructose-1,6-bisphosphate 1-phosphohydrolase | H2O + D-fructose-1,6-bisphosphate => Phosphate + H+ + D-fructose-6-phosphate | cytosol | 3.1.3.11 | - | -
rxn00786: D-Fructose-1,6-bisphosphate D-glyceraldehyde-3-phosphate-lyase | D-fructose-1,6-bisphosphate <=> Glycerone-phosphate + Glyceraldehyde3-phosphate | cytosol | 4.1.2.13 | - | -